Methionine and cysteine metabolism in Psychrobacter glaciei
Subsystem of Psychrobacter_glaciei_S2_bc02_testmultiplegenomes (TheMEMOLab/SalmonMicrobialGenomeAtlas_SMGA), a genome-scale metabolic model of Psychrobacter glaciei. It holds 18 reactions and 22 genes.

- 5 Methyltetrahydropteroyltri L glutamate + S-Adenosyl-L-homocysteine + H+ <-> S-Adenosyl-L-methionine + Tetrahydropteroyltri L glutamate in the cytosol. Methyltransferase, encoded by Psychrobacter_glaciei_S2_bc02__testmultiplegenomes.RAST.CDS.729.
- S-Adenosyl-L-homocysteine + H2O <-> Adenosine + L-homocysteine in the cytosol. Adenosylhomocysteinase, encoded by Psychrobacter_glaciei_S2_bc02__testmultiplegenomes.RAST.CDS.650.
- O-Acetyl-L-homoserine + Reduced thioredoxin + thiosulfate(2-) <-> Acetate + H+ + L-homocysteine + Sulfite + Oxidized thioredoxin in the cytosol. O-Acetyl-L-homoserine acetate-lyase, encoded by Psychrobacter_glaciei_S2_bc02__testmultiplegenomes.RAST.CDS.1609 or Psychrobacter_glaciei_S2_bc02__testmultiplegenomes.RAST.CDS.3131.
- 5-Methyltetrahydrofolate + L-homocysteine <-> H+ + L-methionine + 5,6,7,8-Tetrahydrofolate in the cytosol. 5-MethyltetrahydrofolateL-homocysteine S-methyltransferase, encoded by Psychrobacter_glaciei_S2_bc02__testmultiplegenomes.RAST.CDS.2626 or Psychrobacter_glaciei_S2_bc02__testmultiplegenomes.RAST.CDS.2627.
- ATP + H2O + L-methionine -> S-Adenosyl-L-methionine + phosphate + Diphosphate in the cytosol. Methionine Adenosyltransferase (EC 2.5.1.6), encoded by Psychrobacter_glaciei_S2_bc02__testmultiplegenomes.RAST.CDS.945.
- L-Methionine Sulfoxide + Reduced thioredoxin <-> H2O + L-methionine + Oxidized thioredoxin in the cytosol. L-methionine-S-oxide reductase, reversible, encoded by Psychrobacter_glaciei_S2_bc02__testmultiplegenomes.RAST.CDS.623 or Psychrobacter_glaciei_S2_bc02__testmultiplegenomes.RAST.CDS.1656.
- 5 Methyltetrahydropteroyltri L glutamate + L-homocysteine -> L-methionine + Tetrahydropteroyltri L glutamate in the cytosol. 5 methyltetrahydropteroyltriglutamate homocysteine S methyltransferase, encoded by Psychrobacter_glaciei_S2_bc02__testmultiplegenomes.RAST.CDS.729.
- Acetyl-CoA + L-homoserine <-> O-Acetyl-L-homoserine + CoA in the cytosol. homoserine O-trans-acetylase (EC 2.3.1.31), encoded by Psychrobacter_glaciei_S2_bc02__testmultiplegenomes.RAST.CDS.2576 or Psychrobacter_glaciei_S2_bc02__testmultiplegenomes.RAST.CDS.2577.
- O-Acetyl-L-homoserine + Hydrogen sulfide -> Acetate + H+ + L-homocysteine in the cytosol. O-acetylhomoserine (thiol)-lyase (EC 2.5.1.49), encoded by Psychrobacter_glaciei_S2_bc02__testmultiplegenomes.RAST.CDS.3131 or Psychrobacter_glaciei_S2_bc02__testmultiplegenomes.RAST.CDS.1609.
- glutaredoxin (reduced) + Phosphoadenosine phosphosulfate -> glutaredoxin (oxidized) + 2 H+ + adenosine 3,5-bismonophosphate(4-) + Sulfite in the cytosol. phosphoadenylyl-sulfate reductase (glutaredoxin) (EC 1.8.4.8), encoded by Psychrobacter_glaciei_S2_bc02__testmultiplegenomes.RAST.CDS.2944.
- Phosphoadenosine phosphosulfate + Reduced thioredoxin -> 2 H+ + adenosine 3,5-bismonophosphate(4-) + Sulfite + Oxidized thioredoxin in the cytosol. RE3009C, encoded by Psychrobacter_glaciei_S2_bc02__testmultiplegenomes.RAST.CDS.569 or Psychrobacter_glaciei_S2_bc02__testmultiplegenomes.RAST.CDS.1721.
- Acetyl-CoA + L-serine -> O-Acetyl-L-serine + CoA in the cytosol. Serine acetyltransferase (EC 2.3.1.30), encoded by Psychrobacter_glaciei_S2_bc02__testmultiplegenomes.RAST.CDS.176.
- O-Acetyl-L-serine + Hydrogen sulfide -> Acetate + L-cysteine + H+ in the cytosol. cysteine synthase (EC 2.5.1.47, 2.5.1.65), encoded by Psychrobacter_glaciei_S2_bc02__testmultiplegenomes.RAST.CDS.2539.
- 2-Oxoglutarate + L-cysteine <-> L-glutamate + 3-mercaptopyruvate in the cytosol. Cysteine Transaminase (EC 2.6.1.1, 2.6.1.3), encoded by Psychrobacter_glaciei_S2_bc02__testmultiplegenomes.RAST.CDS.1052 or Psychrobacter_glaciei_S2_bc02__testmultiplegenomes.RAST.CDS.695.
- L-cysteine + O-Succinyl-L-homoserine -> L-cystathionine + H+ + Succinate in the cytosol. O-succinylhomoserine lyase (L-cysteine) (EC 2.5.1.48), encoded by Psychrobacter_glaciei_S2_bc02__testmultiplegenomes.RAST.CDS.3131 or Psychrobacter_glaciei_S2_bc02__testmultiplegenomes.RAST.CDS.1609.
- L-cystathionine + H2O -> L-homocysteine + Ammonium + Pyruvate in the cytosol. cystathionine b-lyase (EC 4.4.1.8), encoded by Psychrobacter_glaciei_S2_bc02__testmultiplegenomes.RAST.CDS.1989.
- Hydrogen sulfide + O-Succinyl-L-homoserine -> H+ + L-homocysteine + Succinate in the cytosol. O-succinylhomoserine lyase (H2S), irreversible (EC 2.5.1.-, 2.5.1.48), encoded by Psychrobacter_glaciei_S2_bc02__testmultiplegenomes.RAST.CDS.1609 or Psychrobacter_glaciei_S2_bc02__testmultiplegenomes.RAST.CDS.3131.
- L-serine -> Ammonium + Pyruvate in the cytosol. L-Serine Ammonia-Lyase Ec:4.3.1.17, encoded by (Psychrobacter_glaciei_S2_bc02__testmultiplegenomes.RAST.CDS.158 and Psychrobacter_glaciei_S2_bc02__testmultiplegenomes.RAST.CDS.158) or (Psychrobacter_glaciei_S2_bc02__testmultiplegenomes.RAST.CDS.678 or Psychrobacter_glaciei_S2_bc02__testmultiplegenomes.RAST.CDS.679).